A KEGG organism pathway
Organism: Dysosmobacter welbionis (Prokaryotes > Bacteria > Clostridia > Dysosmobacter)
Derived from the reference map by orthology, which does not show that the pathway is active here.

Reaction sequence 1 (genes listed for only part of it):
1) Pyruvate => (S)-2-Acetolactate. Reaction R00226. No gene is listed for this step.
2) (S)-2-Acetolactate <=> 3-Hydroxy-3-methyl-2-oxobutanoic acid (R05071, EC 1.1.1.86). Catalysed by ketol-acid reductoisomerase: ilvC (EIO64_09580).
3) 3-Hydroxy-3-methyl-2-oxobutanoic acid <=> (R)-2,3-Dihydroxy-3-methylbutanoate. (R)-2,3-Dihydroxy-3-methylbutanoate + NADP+ <=> 3-Hydroxy-3-methyl-2-oxobutanoic acid + NADPH + H+ (R04440, EC 1.1.1.86). Catalysed by ketol-acid reductoisomerase: ilvC.
  Alternative to steps 2-3: (S)-2-Acetolactate => (R)-2,3-Dihydroxy-3-methylbutanoate. (R)-2,3-Dihydroxy-3-methylbutanoate + NADP+ <=> (S)-2-Acetolactate + NADPH + H+ (R04439, EC 1.1.1.86). Catalysed by ketol-acid reductoisomerase: ilvC.
4) (R)-2,3-Dihydroxy-3-methylbutanoate => 3-Methyl-2-oxobutanoic acid. (R)-2,3-Dihydroxy-3-methylbutanoate <=> 3-Methyl-2-oxobutanoic acid + H2O (R04441, EC 4.2.1.9). Catalysed by dihydroxy-acid dehydratase: EIO64_08575, ilvD (EIO64_09575).
5) 3-Methyl-2-oxobutanoic acid => L-Valine. L-Valine + 2-Oxoglutarate <=> 3-Methyl-2-oxobutanoic acid + L-Glutamate (R01214, EC 2.6.1.42). Catalysed by branched-chain amino acid aminotransferase: EIO64_10875.
6) New starting compound: 2-Oxobutanoate => (S)-2-Aceto-2-hydroxybutanoate. Reaction R08648. No gene is listed for this step.
7) (S)-2-Aceto-2-hydroxybutanoate <=> (R)-3-Hydroxy-3-methyl-2-oxopentanoate (R05069, EC 1.1.1.86). Catalysed by ketol-acid reductoisomerase: ilvC.
8) (R)-3-Hydroxy-3-methyl-2-oxopentanoate <=> (R)-2,3-Dihydroxy-3-methylpentanoate. (R)-2,3-Dihydroxy-3-methylpentanoate + NADP+ <=> (R)-3-Hydroxy-3-methyl-2-oxopentanoate + NADPH + H+ (R05068, EC 1.1.1.86). Catalysed by ketol-acid reductoisomerase: ilvC.
9) (R)-2,3-Dihydroxy-3-methylpentanoate => (S)-3-Methyl-2-oxopentanoic acid. (R)-2,3-Dihydroxy-3-methylpentanoate <=> (S)-3-Methyl-2-oxopentanoic acid + H2O (R05070, EC 4.2.1.9). Catalysed by dihydroxy-acid dehydratase: EIO64_08575, ilvD.
10) (S)-3-Methyl-2-oxopentanoic acid => L-Isoleucine. L-Isoleucine + 2-Oxoglutarate <=> (S)-3-Methyl-2-oxopentanoic acid + L-Glutamate (R02199, EC 2.6.1.42). Catalysed by branched-chain amino acid aminotransferase: EIO64_10875.

Reaction sequence 2 (genes listed for only part of it):
1) Pyruvate => (R)-2-Methylmalate. Reaction R07399. No gene is listed for this step.
2) (R)-2-Methylmalate => 2-Methylmaleate. (R)-2-Methylmalate <=> 2-Methylmaleate + H2O (R03896, EC 4.2.1.35). Catalysed by 3-isopropylmalate/(R)-2-methylmalate dehydratase large subunit: leuC (EIO64_03725), EIO64_04570; 3-isopropylmalate/(R)-2-methylmalate dehydratase small subunit: leuD (EIO64_03720).
3) 2-Methylmaleate => D-erythro-3-Methylmalate. 2-Methylmaleate + H2O <=> D-erythro-3-Methylmalate (R03898, EC 4.2.1.35). Catalysed by 3-isopropylmalate/(R)-2-methylmalate dehydratase large subunit: leuC, EIO64_04570; 3-isopropylmalate/(R)-2-methylmalate dehydratase small subunit: leuD.
4) D-erythro-3-Methylmalate => 2-Oxobutanoate. 2-Oxobutanoate + CO2 + NADH + H+ <=> D-erythro-3-Methylmalate + NAD+ (R00994, EC 1.1.1.85). Catalysed by 3-isopropylmalate dehydrogenase: leuB (EIO64_03715).

Reaction sequence 3 (genes listed for only part of it):
1) 3-Methyl-2-oxobutanoic acid + Acetyl-CoA => alpha-Isopropylmalate. Reaction R01213. No gene is listed for this step.
2) alpha-Isopropylmalate <=> (2R,3S)-3-Isopropylmalate. alpha-Isopropylmalate <=> 2-Isopropylmaleate + H2O (R03968, EC 4.2.1.33). Catalysed by 3-isopropylmalate/(R)-2-methylmalate dehydratase large subunit: leuC, EIO64_04570; 3-isopropylmalate/(R)-2-methylmalate dehydratase small subunit: leuD. Then: (2R,3S)-3-Isopropylmalate <=> 2-Isopropylmaleate + H2O (R04001, EC 4.2.1.33). Catalysed by 3-isopropylmalate/(R)-2-methylmalate dehydratase large subunit: leuC, EIO64_04570; 3-isopropylmalate/(R)-2-methylmalate dehydratase small subunit: leuD.
3) (2R,3S)-3-Isopropylmalate => 4-Methyl-2-oxopentanoate. (2R,3S)-3-Isopropylmalate + NAD+ <=> (2S)-2-Isopropyl-3-oxosuccinate + NADH + H+ (R04426, EC 1.1.1.85). Catalysed by 3-isopropylmalate dehydrogenase: leuB. Then: 4-Methyl-2-oxopentanoate + CO2 <=> (2S)-2-Isopropyl-3-oxosuccinate (R01652). Non-enzymatic.

Further reactions:
  L-Threonine => 2-Oxobutanoate. L-Threonine <=> 2-Oxobutanoate + Ammonia (R00996, EC 4.3.1.19). Catalysed by threonine dehydratase: ilvA (EIO64_06640), EIO64_15480.
  L-Leucine <=> 4-Methyl-2-oxopentanoate. L-Leucine + 2-Oxoglutarate <=> 4-Methyl-2-oxopentanoate + L-Glutamate (R01090, EC 2.6.1.42). Catalysed by branched-chain amino acid aminotransferase: EIO64_10875.

Name of this pathway: Valine, leucine and isoleucine biosynthesis - Dysosmobacter welbionis
KEGG pathway obj00290
Class: Metabolism > Amino acid metabolism
